Isoleucine, leucine, valine biosynthesis in Desulfofarcimen acetoxidans DSM 771

Genome GCF_000024205.1 (Clostridia); 8 of 11 orthologous groups present.

- IlvB, Acetolactate synthase large subunit (COG0028; EC 2.2.1.6): DTOX_RS02905 (WP_015756229.1, 553 aa), DTOX_RS02920 (WP_015756233.1, 557 aa)
  2 pyruvate + H(+) = (2S)-2-acetolactate + CO2
- IlvH, Acetolactate synthase small subunit (COG0440; EC 2.2.1.6): DTOX_RS02910 (WP_015756230.1, 166 aa), DTOX_RS18180 (WP_015759137.1, 172 aa)
  2 pyruvate + H(+) = (2S)-2-acetolactate + CO2
- IlvC, Ketol-acid reductoisomerase (COG0059; EC 1.1.1.86): DTOX_RS02915 (WP_015756232.1, 331 aa)
  (1) (2R)-2,3-dihydroxy-3-methylbutanoate + NADP(+) = (2S)-2-acetolactate + NADPH + H(+). (2) (2R,3R)-2,3-dihydroxy-3-methylpentanoate + NADP(+) = (S)-2-ethyl-2-hydroxy-3-oxobutanoate + NADPH + H(+)
- IlvD, Dihydroxyacid dehydratase (COG0129; EC 4.2.1.9): DTOX_RS02900 (WP_015756228.1, 554 aa)
  (2R)-2,3-dihydroxy-3-methylbutanoate = 3-methyl-2-oxobutanoate + H2O
- LeuA, Isopropylmalate synthase (COG0119; EC 2.3.3.13): DTOX_RS02925 (WP_015756234.1, 532 aa), DTOX_RS02940 (WP_015756237.1, 521 aa), DTOX_RS03810 (WP_015756412.1, 380 aa), DTOX_RS04900 (WP_015756623.1, 287 aa)
  3-methyl-2-oxobutanoate + acetyl-CoA + H2O = (2S)-2-isopropylmalate + CoA + H(+)
- LeuC, 3-isopropylmalate dehydratase large subunit (COG0065; EC 4.2.1.33): DTOX_RS02930 (WP_015756235.1, 420 aa)
  (2R,3S)-3-isopropylmalate = (2S)-2-isopropylmalate
- IlvE, Branched-chain amino acid aminotransferase (COG0115; EC 2.6.1.42): DTOX_RS02895 (WP_015756227.1, 293 aa), DTOX_RS20215 (WP_015759527.1, 300 aa)
  L-leucine + 2-oxoglutarate = 4-methyl-2-oxopentanoate + L-glutamate
- AspB, Alanine aminotransferase (COG0436; EC 2.6.1.2): DTOX_RS00220 (WP_042316399.1, 396 aa), DTOX_RS06370 (WP_015756910.1, 397 aa), DTOX_RS11365 (WP_015757835.1, 397 aa), DTOX_RS11380 (WP_015757838.1, 409 aa)
  L-alanine + 2-oxoglutarate = pyruvate + L-glutamate
Not found in this genome: IlvA (COG1171), LeuD (COG0066), TyrB (COG1448)
